(S)-3-hydroxy-3-methylglutaryl-CoA degradation in Fregata magnificens

Class: Metabolic intermediate metabolism. Proteins placed by automatic annotation (unreviewed entries).

Sub-pathway: acetoacetate from (S)-3-hydroxy-3-methylglutaryl-CoA
Step 1 of 1: hydroxymethylglutaryl-CoA lyase (EC 4.1.3.4). Genes: Hmgcl (FREMAG_R01446, A0A850W0G6)
  (3S)-3-hydroxy-3-methylglutaryl-CoA = acetoacetate + acetyl-CoA [RHEA:24404]
